EMBL GEMs Parachlamydia acanthamoebae UV 7, a genome-scale metabolic model of Parachlamydia acanthamoebae UV 7: subsystems with one or two reactions
The model file names no subsystems; reactions are grouped by the subsystem or pathway that their identifiers have in BiGG, VMH, KEGG or MetaCyc, so a group may be only a fragment of its pathway.

1. 2 succinyl 6 hydroxy 2 4 cyclohexadiene 1 carboxylate synthase, EC 2.2.1.9, 2.5.1.64, 4.1.1.71
   2-Oxoglutarate + H+ + Isochorismate → 2-Succinyl-6-hydroxy-2,4-cyclohexadiene-1-carboxylate + CO2 + Pyruvate  (cytosol)
   Genes: WP_013925313.1
Subsystem: Ubiquinone and other terpenoid-quinone biosynthesis

1. 4 hydroxyphenylacetate 3 monooxygenase FADH2, EC 1.14.14.9
   FADH2 + O2 + 4-Hydroxyphenylacetate → FAD + H2O + 3-4-Dihydroxyphenylacetate  (cytosol)
2. 3 4 dihydroxyphenylacetate 2 3 dioxygenase, EC 1.13.11.15
   O2 + 3-4-Dihydroxyphenylacetate → H+ + 2-Hydroxy-5-carboxymethylmuconate-Semialdehyde  (cytosol)
   Genes: WP_013925652.1
Subsystem: 4 hydroxyphenylacetate catabolism

1. Acetyl-CoA synthase (propionate), EC 6.2.1.17
   ATP + CoA + Propionate (n-C3:0) → AMP + Propanoyl-CoA + Diphosphate  (cytosol)
   Genes: WP_013924957.1
Subsystem: Propanoate metabolism

1. Adenylate kinase (d form)
   DAMP + DATP ⇌ 2 DADP  (cytosol)
   Genes: WP_013924726.1
Subsystem: Nucleotides

1. Pyruvate dehydrogenase (dihydrolipoamide dehydrogenase) reversible, EC 1.8.1.4
   NAD+ + Dihydrolipoamide → H+ + NADH + Lipoamide  (cytosol)
   Genes: WP_013924826.1 or WP_013925657.1
2. Oxoglutarate dehydrogenase (lipoamide), EC 1.2.4.2
   2-Oxoglutarate + H+ + Lipoamide ⇌ CO2 + S Succinyldihydrolipoamide  (cytosol)
   Genes: WP_013924836.1
Subsystem: TCA cycle

1. Alcohol dehydrogenase  glycerol  NADP, EC 1.1.1.72
   D-Glyceraldehyde + H+ + NADPH → Glycerol + NADP+  (cytosol)
   Genes: WP_006341092.1 or WP_013925388.1
2. D-Glyceraldehyde dehydrogenase, EC 1.2.1.3
   D-Glyceraldehyde + H2O + NAD+ → (R)-Glycerate + 2 H+ + NADH  (cytosol)
Subsystem: Glycerolipid metabolism

1. Aldehyde dehydrogenase  formaldehyde  NAD, EC 1.2.1.46
   Formaldehyde + H2O + NAD+ → Formate + 2 H+ + NADH  (cytosol)
   Genes: WP_013925170.1
Subsystem: Redox Metabolism

1. L-arginine transport via ABC system, EC 3.6.3.21
   ATP [cytosol] + H2O [cytosol] + L-Arginine [extracellular space] → ADP [cytosol] + L-Arginine [cytosol] + H+ [cytosol] + Phosphate [cytosol]
   Genes: WP_013924477.1 and WP_013925463.1 and WP_013925727.1
Subsystem: ATP-driven transport

1. Cellobiose phosphorylase, EC 2.4.1.20
   Phosphate + Cellobiose ⇌ D-Glucose 1-phosphate + D-Glucose  (cytosol)
   Genes: WP_013924868.1
Subsystem: Cellulose Metabolism

1. Menaquinol oxidase  71 protons
   2 H+ [cytosol] + 0.5 O2 [cytosol] + Menaquinol 7 [cytosol] → H2O [cytosol] + 2 H+ [extracellular space] + Menaquinone 7 [cytosol]
Subsystem: Membrane bioenergetics

1. Deoxyadenosine kinase, EC 2.7.1.76
   ATP + Deoxyadenosine → ADP + DAMP + H+  (cytosol)
2. Deoxyguanosine kinase, EC 2.7.1.113, 2.7.1.145, 2.7.1.74
   ATP + Deoxyguanosine → ADP + DGMP + H+  (cytosol)
Subsystem: Purine metabolism

1. D amino acid oxidase, EC 1.4.3.3
   D-Alanine + H2O + O2 → Hydrogen peroxide + Ammonium + Pyruvate  (cytosol)
   Genes: WP_006340274.1
Subsystem: Other Amino Acid Metabolism

1. Dihydroneopterin aldolase
   Dihydroneopterin → Glycolaldehyde + 2 Amino 4 hydroxy 6 hydroxymethyl 7 8 dihydropteridine  (cytosol)
2. Dihydropteroate synthase
   4-Aminobenzoate + 2 Amino 4 hydroxy 6 hydroxymethyl 7 8 dihydropteridine → Dihydropteroate + H2O  (cytosol)
   Genes: WP_013924718.1
Subsystem: Folate biosynthesis

1. Decaprenyl synthase, EC 2.5.1.91
   Farnesyl diphosphate + 7 Isopentenyl diphosphate → 7 Diphosphate + All trans Decaprenyl diphosphate  (cytosol)
   Genes: WP_006342194.1
2. Undecaprenyl-diphosphate synthase
   Isopentenyl diphosphate + All trans Decaprenyl diphosphate → Diphosphate + Undecaprenyl diphosphate  (cytosol)
   Genes: WP_006342194.1
Subsystem: Polyprenyl Metabolism

1. Dihydrouracil dehydrogenase (NADP), EC 1.3.1.2
   5,6-dihydrouracil + NADP+ ⇌ H+ + NADPH + Uracil  (cytosol)
   Genes: WP_050899079.1
Subsystem: Pyrimidine catabolism

1. Fatty acid biosynthesis (n-C12:0)
   Decanoyl-ACP (n-C10:0ACP) + 3 H+ + Malonyl-[acyl-carrier protein] + 2 NADPH → Acyl carrier protein + CO2 + Dodecanoyl-ACP (n-C12:0ACP) + H2O + 2 NADP+  (cytosol)
Subsystem: Fatty acid synthesis

1. Quinon:iron(III) oxidoreductase
   2 Fe3+ [extracellular space] + Ubiquinol [cytosol] → 2 Fe2+ [extracellular space] + 2 H+ [extracellular space] + Ubiquinone [cytosol]
2. NADH dehydrogenase
   3 H+ [cytosol] + NADH [cytosol] + Ubiquinone [cytosol] → NAD+ [cytosol] + 2 H+ [extracellular space] + Ubiquinol [cytosol]
   Genes: WP_006341091.1 or WP_006342119.1 or WP_013925692.1
Subsystem: Energy Metabolism

1. Galactose 1 phosphate uridylyltransferase, EC 2.7.7.64
   Alpha-D-Galactose 1-phosphate + H+ + UTP ⇌ Diphosphate + UDPgalactose  (cytosol)
Subsystem: Galactose metabolism

1. Glycine-cleavage complex, EC 1.4.4.2
   Glycine + H+ + Lipoylprotein → CO2 + S Aminomethyldihydrolipoylprotein  (cytosol)
   Genes: WP_013924223.1 and WP_013924224.1
2. Dihydrolipoamide dehydrogenase
   NAD+ + Dihydrolipoyl carrier protein LarG → H+ + NADH + Lipoyl carrier protein LarG  (cytosol)
Subsystem: Glycine, serine and threonine metabolism

1. Glycine cleavage complex, EC 2.1.2.10
   5,6,7,8-Tetrahydrofolate + S Aminomethyldihydrolipoylprotein → 5,10-Methylenetetrahydrofolate + Ammonium + Dihydrolipolprotein  (cytosol)
   Genes: WP_013924222.1 or (WP_006340570.1 and WP_013924222.1)
Subsystem: One carbon pool by folate

1. Glutamine synthetase, EC 6.3.1.2
   ATP + L-Glutamate + Ammonium → ADP + L-Glutamine + H+ + Phosphate  (cytosol)
   Genes: WP_006340841.1
2. Glutamate dehydrogenase  NAD, EC 1.4.1.4
   L-Glutamate + H2O + NAD+ → 2-Oxoglutarate + H+ + NADH + Ammonium  (cytosol)
   Genes: WP_006341399.1
Subsystem: Glutamate metabolism

1. Glycerate kinase, EC 2.7.1.31
   ATP + (R)-Glycerate → 3-Phospho-D-glycerate + ADP + H+  (cytosol)
   Genes: WP_006340422.1
Subsystem: Glyoxylate Metabolism

1. Glycolate oxidase, EC 1.1.3.15
   Glycolate + O2 → Glyoxylate + Hydrogen peroxide  (cytosol)
2. Glycine oxidase, EC 1.4.3.19, 1.4.3.3
   Glycine + H2O + O2 → Glyoxylate + Hydrogen peroxide + Ammonium  (cytosol)
   Genes: WP_006340274.1
Subsystem: Glyoxylate and dicarboxylate metabolism

1. HCO3 equilibration reaction, EC 4.2.1.1
   CO2 + H2O ⇌ H+ + Bicarbonate  (cytosol)
   Genes: WP_006341395.1 or WP_013925024.1 (can also be spontaneous)
Subsystem: Butanoate metabolism

1. Isocitrate dehydrogenase (NAD), EC 1.1.1.41
   Isocitrate + NAD+ ⇌ 2-Oxoglutarate + CO2 + NADH  (cytosol)
   Genes: WP_013924143.1
Subsystem: Citrate cycle (TCA cycle)

1. Imidazolonepropionase, EC 3.5.2, 3.5.2.7
   H2O + 4-Imidazolone-5-propanoate → N-Formimidoyl-L-glutamate  (cytosol)
   Genes: WP_013924647.1
2. Tryptophanase  L cysteine, EC 4.4.1.1, 4.4.1.28, 4.4.1.8
   L-Cysteine + H2O → H+ + Hydrogen sulfide + Ammonium + Pyruvate  (cytosol)
   Genes: WP_006340184.1
Subsystem: Amino acids and related molecules

1. Lactate dehydrogenase
   Menaquinol 8 + 2 Pyruvate + Dihydrolipoyl carrier protein LarG ⇌ 2 D-Lactate + Menaquinone 8 + Lipoyl carrier protein LarG  (cytosol)
Subsystem: Anaplerotic Pathway

1. L leucine dehydrogenase, EC 1.4.1.9
   H2O + L-Leucine + NAD+ ⇌ 4-Methyl-2-oxopentanoate + H+ + NADH + Ammonium  (cytosol)
   Genes: WP_013925762.1
2. Valine dehydrogenase, EC 1.4.1.23, 1.4.1.9
   H2O + NAD+ + L-Valine ⇌ 3-Methyl-2-oxobutanoate + H+ + NADH + Ammonium  (cytosol)
   Genes: WP_013925762.1
Subsystem: Valine, leucine, and isoleucine metabolism

1. Alpha glucosidase, EC 3.2.1.20
   H2O + Maltose → 2 D-Glucose  (cytosol)
   Genes: WP_006342319.1
Subsystem: Starch and sucrose metabolism

1. Myo Inositol 1 phosphate synthase, EC 5.5.1.4
   D-Glucose 6-phosphate → 1D-myo-Inositol 1-phosphate  (cytosol)
   Genes: WP_006341407.1
Subsystem: Inositol phosphate metabolism

1. NAPRTase, EC 2.4.2.11
   H+ + Nicotinate + 5-Phospho-alpha-D-ribose 1-diphosphate → Nicotinate D-ribonucleotide + Diphosphate  (cytosol)
   Genes: WP_013924788.1
Subsystem: Nicotinate and nicotinamide metabolism

1. Ammomnium proton dissociation
   H+ + Ammonia ⇌ Ammonium  (cytosol)
   Genes: none (spontaneous)
Subsystem: Other

1. Nucleoside-triphosphatase (ATP), EC 3.6.4.9
   ATP + H2O → ADP + H+ + Phosphate  (cytosol)
   Genes: WP_006341396.1 or WP_006341695.1 or WP_006342484.1
2. ATP maintenance requirement, EC 3.6.1.15, 3.6.1.3, 3.6.1.5
   ATP + H2O → ADP + H+ + Phosphate  (cytosol)
   Genes: none (spontaneous)
Subsystem: Biomass and maintenance functions

1. NTRARz
   Nitrate + Reduced thioredoxin → H2O + Nitrite + Oxidized thioredoxin  (cytosol)
   Genes: WP_013925751.1
Subsystem: Nitrite metabolism

1. Oxalate decarboxylase, EC 4.1.1.2
   H+ + Oxalate → CO2 + Formate  (cytosol)
   Genes: WP_006341541.1
Subsystem: Photorespiration/Glyoxylate Degredation

1. Pyridoxine oxidase, EC 1.4.3.5
   O2 + Pyridoxine → Hydrogen peroxide + Pyridoxal  (cytosol)
   Genes: WP_013924455.1 or WP_013925578.1
Subsystem: Vitamin B6 metabolism

1. Pyridoxal oxidase, EC 1.4.3.5
   2 Hydrogen peroxide + Pyridoxamine → 2 H2O + Ammonium + 0.5 O2 + Pyridoxal  (cytosol)
   Genes: WP_013925578.1
Subsystem: Pyridoxine Metabolism

1. SHCHCS
   Isochorismate + Succinic semialdehyde → 2-Succinyl-6-hydroxy-2,4-cyclohexadiene-1-carboxylate + Pyruvate  (cytosol)
Subsystem: Cofactor Metabolism

1. Sulfite reductase  NADPH2, EC 1.8.1.2
   4 H+ + 3 NADPH + Sulfite → 3 H2O + Hydrogen sulfide + 3 NADP+  (cytosol)
   Genes: WP_013924165.1
Subsystem: Phosphate and sulfur

1. Hydrogen peroxide reductase (thioredoxin), EC 1.11.1.16
   Hydrogen peroxide + Reduced thioredoxin → 2 H2O + Oxidized thioredoxin  (cytosol)
   Genes: (WP_006341327.1 and WP_013925721.1) or (WP_006342546.1 and WP_013925721.1) or (WP_013924507.1 and WP_013925721.1)
Subsystem: Cofactor and Prosthetic Group Metabolism

1. TMDSf, EC 2.1.1.45
   DUMP + Reduced FMN + 5,10-Methylenetetrahydrofolate → DTMP + FMN + 5,6,7,8-Tetrahydrofolate  (cytosol)
Subsystem: Nucleotide interconversion

1. Tryptophan transaminase, EC 2.6.1.27
   2-Oxoglutarate + L-Tryptophan ⇌ L-Glutamate + Indolepyruvate  (cytosol)
   Genes: WP_013924976.1
Subsystem: Tryptophan metabolism

1. Thiosulfate Reductase, EC 2.8.1.3
   2 Reduced glutathione + Thiosulfate ⇌ Oxidized glutathione + Hydrogen sulfide + Sulfite  (cytosol)
Subsystem: Sulfur metabolism

1. UDP-N-acetyl-D-glucosamine 2-epimerase (Hydrolysis), EC 5.1.3.7
   H2O + UDP-N-acetyl-D-glucosamine → N-Acetyl-D-mannosamine + H+ + UDP  (cytosol)
   Genes: WP_013924061.1
Subsystem: Aminosugar metabolism